Taurine and hypotaurine metabolism - Morus notabilis
KEGG pathway mnt00430
Organism: Morus notabilis (Eukaryotes > Plants > Eudicots > Mulberry family)
Projected from a reference pathway through KEGG orthologs, so not all of it need apply to this organism.
Class: Metabolism > Metabolism of other amino acids

Reactions:
- L-Cysteate => Taurine. L-Cysteate <=> Taurine + CO2 (R01682, EC 4.1.1.15). Catalysed by glutamate decarboxylase: 21407834, 21402209, 21391189.
- Taurine => 5-L-Glutamyl-taurine. (5-L-Glutamyl)-peptide + Taurine <=> Peptide + 5-L-Glutamyl-taurine (R01687, EC 2.3.2.2). Catalysed by gamma-glutamyltranspeptidase / glutathione hydrolase / leukotriene-C4 hydrolase: 21388956, 21403012.
- 3-Sulfino-L-alanine => Hypotaurine. 3-Sulfino-L-alanine <=> Hypotaurine + CO2 (R02466, EC 4.1.1.15). Catalysed by glutamate decarboxylase: 21407834, 21402209, 21391189.
- Hypotaurine => Taurine. Hypotaurine + NADPH + H+ + Oxygen <=> Taurine + NADP+ + H2O (R12959, EC 1.8.1.-). Catalysed by dimethylaniline monooxygenase (N-oxide forming) / hypotaurine monooxygenase: 21399232, 21386856, 21387606, 21401599.

Compounds on the reference map, across all species:
Pyruvate; Acetyl-CoA; L-Glutamate; 2-Oxoglutarate; Acetate; L-Alanine; Acetaldehyde; Sulfite; L-Cysteine; Acetyl phosphate; Taurine; L-Cysteate; Hypotaurine; Sulfoacetaldehyde; 3-Sulfino-L-alanine; Cysteamine; Taurocyamine; N-Phosphotaurocyamine; Taurocholate; 2-Hydroxyethanesulfonate; 5-L-Glutamyl-taurine; Aminoacetaldehyde; Sulfoacetate; Sulfoacetyl-CoA

Related pathways:
- Cysteine and methionine metabolism; Cyanoamino acid metabolism; Glutathione metabolism; Pyruvate metabolism; Sulfur metabolism
